Fructose and mannose metabolism - Staphylococcus pseudintermedius HKU10-03
KEGG pathway ssd00051
Organism: Staphylococcus pseudintermedius HKU10-03 (Prokaryotes > Bacteria > Bacilli > Staphylococcus)
Projected from a reference pathway through KEGG orthologs, so not all of it need apply to this organism.
Class: Metabolism > Carbohydrate metabolism

[Reactions]
- D-Fructose 6-phosphate <=> D-Mannose 6-phosphate. D-Mannose 6-phosphate <=> D-Fructose 6-phosphate (R00772, EC 5.3.1.8). Catalysed by mannose-6-phosphate isomerase: SPSINT_1812.
- D-Fructose => D-Fructose 6-phosphate. ATP + D-Fructose <=> ADP + D-Fructose 6-phosphate (R00760, EC 2.7.1.4). Catalysed by fructokinase: SPSINT_1704.
- D-Fructose 6-phosphate => D-Fructose 1,6-bisphosphate. ATP + D-Fructose 6-phosphate <=> ADP + D-Fructose 1,6-bisphosphate (R00756, EC 2.7.1.11). Catalysed by 6-phosphofructokinase 1: SPSINT_1455.
- D-Fructose 1,6-bisphosphate => D-Fructose 6-phosphate. D-Fructose 1,6-bisphosphate + H2O <=> D-Fructose 6-phosphate + Orthophosphate (R00762, EC 3.1.3.11). Catalysed by fructose-1,6-bisphosphatase III: SPSINT_2103.
- D-Fructose 1,6-bisphosphate <=> D-Glyceraldehyde 3-phosphate. D-Fructose 1,6-bisphosphate <=> Glycerone phosphate + D-Glyceraldehyde 3-phosphate (R01068, EC 4.1.2.13). Catalysed by fructose-bisphosphate aldolase, class I: SPSINT_2258; fructose-bisphosphate aldolase, class II: SPSINT_1789.
- D-Glyceraldehyde 3-phosphate <=> Glycerone phosphate (R01015, EC 5.3.1.1). Catalysed by triosephosphate isomerase (TIM): SPSINT_0489.
- D-Fructose 1-phosphate <=> Glycerone phosphate + D-Glyceraldehyde (R02568, EC 4.1.2.13). Catalysed by fructose-bisphosphate aldolase, class I: SPSINT_2258; fructose-bisphosphate aldolase, class II: SPSINT_1789.
- D-Fructose 1-phosphate => D-Fructose 1,6-bisphosphate. ATP + D-Fructose 1-phosphate <=> ADP + D-Fructose 1,6-bisphosphate (R13203, EC 2.7.1.56). Catalysed by 1-phosphofructokinase: SPSINT_0413.
- D-Fructose => D-Fructose 1-phosphate. Protein N(pi)-phospho-L-histidine + D-Fructose <=> Protein histidine + D-Fructose 1-phosphate (R03232, EC 2.7.1.202). Catalysed by fructose PTS system EIIBC or EIIC component: SPSINT_0414.
- D-Mannose => D-Mannose 6-phosphate. Protein N(pi)-phospho-L-histidine + D-Mannose <=> Protein histidine + D-Mannose 6-phosphate (R02630, EC 2.7.1.191). Catalysed by mannose PTS system EIIA component: SPSINT_2352; mannose PTS system EIIC component: SPSINT_0709, SPSINT_2354; mannose PTS system EIID component: SPSINT_0708, SPSINT_2353; mannose PTS system EIIBCA component: SPSINT_2199.
- D-Mannitol 1-phosphate <=> D-Fructose 6-phosphate. D-Mannitol 1-phosphate + NAD+ <=> D-Fructose 6-phosphate + NADH + H+ (R00758, EC 1.1.1.17). Catalysed by mannitol-1-phosphate 5-dehydrogenase: SPSINT_1822.
- Mannitol => D-Mannitol 1-phosphate. Protein N(pi)-phospho-L-histidine + Mannitol <=> Protein histidine + D-Mannitol 1-phosphate (R02704, EC 2.7.1.197). Catalysed by mannitol PTS system EIIA component: SPSINT_1821; mannitol PTS system EIICBA or EIICB component: SPSINT_1819.

[Compounds on the reference map, across all species]
D-Fructose 6-phosphate; D-Fructose; GDP-mannose; Glycerone phosphate; D-Glyceraldehyde 3-phosphate; D-Mannose; (S)-Lactate; L-Sorbose; alpha-D-Glucose; D-Mannose 6-phosphate; GDP-L-fucose; D-Fructose 1,6-bisphosphate; Mannitol; (S)-Lactaldehyde; Mannan; L-Rhamnose; D-Glyceraldehyde; D-Mannose 1-phosphate; D-Mannitol 1-phosphate; beta-D-Fructose 2,6-bisphosphate; D-Sorbitol; L-Rhamnulose; GDP-D-mannuronate; L-Fucose; D-Fructose 1-phosphate; Sorbitol 6-phosphate; L-Fuculose 1-phosphate; L-Rhamnulose 1-phosphate; GDP-4-dehydro-6-deoxy-D-mannose; Fructan; D-Allose; L-Fuconate; L-Fuculose; (Alginate)n; L-Rhamnonate; L-Rhamnofuranose; 1,4-beta-D-Mannan; Sorbose 1-phosphate; D-Allose 6-phosphate; GDP-6-deoxy-D-talose; L-Fucose 1-phosphate; L-Rhamnono-1,4-lactone; GDP-6-deoxy-D-mannose; beta-D-Fructose 2-phosphate; 2-Dehydro-3-deoxy-L-fuconate; 2-Dehydro-3-deoxy-L-rhamnonate; (beta-D-Mannuronate)n; Oligouronide with 4-deoxy-alpha-L-erythro-hex-4-enopyranuronosyl group; ADP-mannose; 2-(alpha-D-Mannosyl)-3-phosphoglycerate; 2-O-(alpha-D-Mannosyl)-D-glycerate; L-Fucono-1,5-lactone; D-Allulose 6-phosphate; 2,4-Diketo-3-deoxy-L-fuconate; beta-L-Fucopyranose

[Related pathways]
- Glycolysis / Gluconeogenesis; Galactose metabolism; Ascorbate and aldarate metabolism; Amino sugar and nucleotide sugar metabolism; Pyruvate metabolism
